Pathway: Monobactam biosynthesis - Corynebacterium terpenotabidum
KEGG pathway cter00261
Organism: Corynebacterium terpenotabidum (Prokaryotes > Bacteria > Actinomycetota > Corynebacterium)
The steps and any description are KEGG's general ones. This genome's genes are matched to them by orthology.
Class: Metabolism > Biosynthesis of other secondary metabolites

## Reactions
* L-Aspartate => 4-Phospho-L-aspartate. ATP + L-Aspartate <=> ADP + 4-Phospho-L-aspartate (R00480, EC 2.7.2.4). Catalysed by aspartate kinase: A606_10605.
* Sulfate => Adenylyl sulfate. ATP + Sulfate <=> Diphosphate + Adenylyl sulfate (R00529, EC 2.7.7.4). Catalysed by sulfate adenylyltransferase subunit 1: A606_01735; sulfate adenylyltransferase subunit 2: A606_01730.
* Pyruvate + L-Aspartate 4-semialdehyde => (2S,4S)-4-Hydroxy-2,3,4,5-tetrahydrodipicolinate. L-Aspartate 4-semialdehyde + Pyruvate <=> (2S,4S)-4-Hydroxy-2,3,4,5-tetrahydrodipicolinate + H2O (R10147, EC 4.3.3.7). Catalysed by 4-hydroxy-tetrahydrodipicolinate synthase: A606_06535.
* (2S,4S)-4-Hydroxy-2,3,4,5-tetrahydrodipicolinate => 2,3,4,5-Tetrahydrodipicolinate. 2,3,4,5-Tetrahydrodipicolinate + NAD+ + H2O <=> (2S,4S)-4-Hydroxy-2,3,4,5-tetrahydrodipicolinate + NADH + H+ (R04198, EC 1.17.1.8). Catalysed by 4-hydroxy-tetrahydrodipicolinate reductase: A606_06545.
* (2S,4S)-4-Hydroxy-2,3,4,5-tetrahydrodipicolinate => 2,3,4,5-Tetrahydrodipicolinate. 2,3,4,5-Tetrahydrodipicolinate + NADP+ + H2O <=> (2S,4S)-4-Hydroxy-2,3,4,5-tetrahydrodipicolinate + NADPH + H+ (R04199, EC 1.17.1.8). Catalysed by 4-hydroxy-tetrahydrodipicolinate reductase: A606_06545.

## Other genes on the map
* A606_10600: aspartate-semialdehyde dehydrogenase [K00133; EC 1.2.1.11]
